One subsystem of Path2Models BMID000000141750, a genome-scale metabolic model of gamma proteobacterium HdN1: 1 reaction and 1 gene.
The model assigns no subsystems; reactions are grouped by the KEGG pathway of their KEGG reaction, so a group may be only a fragment of its pathway. Arrows are two-way because the pipeline did not curate directions.

1. R04257, EC 1.14.-.-
   piceatannol <=> trans-resveratrol  (intracellular)
   Genes: HDN1F_30550
   KEGG R04257

Subsystem: Stilbenoid, diarylheptanoid and gingerol biosynthesis